L-proline biosynthesis in Wenxinia saemankumensis

Class: Amino-acid biosynthesis. Proteins placed by automatic annotation (unreviewed entries).

Sub-pathway: L-glutamate 5-semialdehyde from L-glutamate
Step 1 of 2: glutamate 5-kinase (EC 2.7.2.11). Genes: proB (SAMN05444417_3255, A0A1M6HJ62)
  L-glutamate + ATP = L-glutamyl 5-phosphate + ADP [RHEA:14877]
Step 2 of 2: glutamate-5-semialdehyde dehydrogenase (EC 1.2.1.41). Genes: proA (SAMN05444417_3254, A0A1M6HJ48)
  L-glutamate 5-semialdehyde + phosphate + NADP(+) = L-glutamyl 5-phosphate + NADPH + H(+) [RHEA:19541]

Sub-pathway: L-proline from L-glutamate 5-semialdehyde
Step 1 of 1: pyrroline-5-carboxylate reductase (EC 1.5.1.2). Genes: proC (SAMN05444417_0899, A0A1M6BXM4)
  L-proline + NADP(+) = (S)-1-pyrroline-5-carboxylate + NADPH + 2 H(+) [RHEA:14109]
  L-proline + NAD(+) = (S)-1-pyrroline-5-carboxylate + NADH + 2 H(+) [RHEA:14105]
